A KEGG organism pathway
Organism: Thrips palmi (melon thrips) (Eukaryotes > Animals > Insects > other Insecta)
Derived from the reference map by orthology, which does not show that the pathway is active here.

[Interactions and regulation (reference wiring, genes placed by orthology)]
* fj inhibits ds.
* ds binds ft.
* ft indirectly inhibits dachs.
* dachs inhibits wts.
* wts inhibits yki by phosphorylation.
* ed binds ed.
* ed binds 117644089 [ACTB_G1] group (117644089 [ACTB_G1], 117646105 [ACTB_G1], 117646803 [ACTB_G1], 117647125 [ACTB_G1], 117647126 [ACTB_G1]).
* 117644089 [ACTB_G1] group indirectly inhibits wts.
* 117645674 [CSNK1E] activates ft by phosphorylation.
* lft activates ft.
* l(2)gl inhibits aPKC.
* aPKC indirectly activates Rassf.
* Rassf inhibits 117652865 [STK3].
* 117652865 [STK3] activates wts by phosphorylation.
* 117644743 [RERE] binds ft.
* app indirectly activates dachs.
* fj activates ft.
* 117646934 [TP63] activates 117652865 [STK3].
* bsk indirectly inhibits wts.
* Mer binds kibra.
* Mer activates sav.
* kibra activates sav.
* The complex of yki + scalloped induces expression of 117642559 [CCNE], kibra, fj, crb, dally, 117642971 [WNT1], vn and 117643437 [KRN].
* crb binds crb.
* jub inhibits sav and wts.
* l(2)gl indirectly inhibits yki.

[Genes]
* dally (117639972): dally [K02306]
* 117642971: protein wingless-like [K03209]
* Pp2A-29B (117646102): serine\/threonine-protein phosphatase 2A 65 kDa regulatory subunit A alpha isoform isoform X1 [K03456]
* baz (117646294): partitioning defective 3 homolog [K04237]
* tws (117644174): serine\/threonine-protein phosphatase 2A 55 kDa regulatory subunit B alpha isoform isoform X1 [K04354]
* mts (117647658): serine/threonine-protein phosphatase 2A catalytic subunit beta isoform [K04382; EC 3.1.3.16]
* 117652865: serine/threonine kinase 3 [K04412]
* bsk (117654111): stress-activated protein kinase JNK isoform X1 [K04440; EC 2.7.11.24]
* Mad (117654331): mothers against decapentaplegic homolog 1 [K04676]
* 117644743: arginine-glutamic acid dipeptide repeats protein [K05628]
* 117644089: actin-3-like [K05692]
* 117646105: actin-5C [K05692]
* 117646803: actin, muscle-type A2-like [K05692]
* 117647125: actin, muscle-like [K05692]
* 117647126: actin, muscle isoform X1 [K05692]
* aPKC (117647431): atypical protein kinase C isoform X1 [K06069; EC 2.7.11.13]
* 117654134: MAGUK p55 subfamily member 5 [K06091]
* par-6 (117649396): partitioning defective protein 6 isoform X1 [K06093]
* l(2)gl (117646180): lethal(2) giant larvae protein homolog 1 isoform X1 [K06094]
* 117642559: G1\/S-specific cyclin-E1 isoform X1 [K06626]
* 14-3-3epsilon (117642906): 14-3-3 protein epsilon isoform X1 [K06630]
* wts (117651237): serine/threonine-protein kinase Warts [K08791; EC 2.7.11.1]
* 117645674: casein kinase I-like isoform X1 [K08960; EC 2.7.11.1]
* scalloped (117644686): transcriptional enhancer factor [K09448]
* Rassf (117639389): Ras association domain-containing protein 2/4 [K09851]
* 117646934: tumor protein p63 [K10149]
* dlg1 (117646785): disks large 1 tumor suppressor protein isoform X1 [K12076]
* 117652222: protein scribble [K16175]
* 14-3-3zeta (117652846): 14-3-3 protein zeta isoform X1 [K16197]
* ds (117654464): protocadherin-16/23 [K16507]
* ft (117645758): protocadherin Fat 4 [K16669]
* hth (117643744): homeobox protein homothorax [K16672]
* lft (117642842): LIX1-like protein [K16673]
* fj (117641569): four-jointed box protein 1 [K16674]
* app (117643838): palmitoyltransferase ZDHHC9 isoform X1 [K16675; EC 2.3.1.225]
* 117654334: lipoma-prefererred partner [K16676]
* dachs (117650222): dachs [K16677]
* ed (117645893): echinoid [K16680]
* crb (117641025): protein crumbs [K16681]
* jub (117641838): LIM domain-containing protein jub [K16682]
* Mer (117642876): merlin [K16684]
* kibra (117647535): protein KIBRA [K16685]
* sav (117640013): scaffold protein salvador [K16686]
* yki (117641761): transcriptional coactivator YAP1 [K16687]
* vn (117643561): protein vein [K16690]
* 117643437: keren [K16691]
* Dlg5 (117647391): discs large protein 5 [K24050]

The pathway described above: Hippo signaling pathway - fly - Thrips palmi (melon thrips)
KEGG pathway tpal04391
Class: Environmental Information Processing > Signal transduction
